Integrated stress response (ISR) signaling pathway - Wenzhouxiangella marina
KEGG pathway wma04156
Organism: Wenzhouxiangella marina (Prokaryotes > Bacteria > other Gammaproteobacteria > Wenzhouxiangella)
Genes are placed on KEGG's reference pathway by orthology. The organism may not use every step.
Only part of this genome's gene assignments is listed here.
Class: Cellular Processes > Cell growth and death

## Genes
WM2015_354: GroL, Chaperonin GroEL (HSP60 family) [K04077; EC 5.6.1.7]
WM2015_R045: tRNA-Met [K14230]
